N(7)-methylguanine-tRNA biosynthesis in Penicillium expansum

Class: tRNA modification. Proteins placed by automatic annotation (unreviewed entries).

Member: tRNA (guanine(46)-N(7))-methyltransferase (EC 2.1.1.33). Genes: TRM8 (PEX2_103230, A0A0A2JH70)
  guanosine(46) in tRNA + S-adenosyl-L-methionine = N(7)-methylguanosine(46) in tRNA + S-adenosyl-L-homocysteine [RHEA:42708]
Other members. Genes: PEX2_110200 (A0A0A2KF50)
